Prephenate biosynthesis in Desulfoglaeba alkanexedens ALDC

Class: Metabolic intermediate biosynthesis. Proteins placed by automatic annotation (unreviewed entries).

Sub-pathway: prephenate from chorismate
Step 1 of 1: chorismate mutase (EC 5.4.99.5); prephenate dehydratase (EC 4.2.1.51). Genes: pheA (FDQ92_13995, A0A4P8L5L8)
  chorismate = prephenate [RHEA:13897]
  prephenate + H(+) = 3-phenylpyruvate + CO2 + H2O [RHEA:21648]
